hydrogen sulfide biosynthesis II (mammalian) in Chordaria linearis
Subsystem of 16bestgem Chordaria linearis, a genome-scale metabolic model of Chordaria linearis. It holds 5 reactions and 9 genes.

1. L-Homocysteine hydrogen-sulfide-lyase (deaminating) (HOMOCYSTEINE-DESULFHYDRASE-RXN)
   H2O + L-homocysteine => hydrogen sulfide + 2-oxobutanoate + ammonium  (cytosol)
   Genes: C_linearis_contig3_7546_1

2. L-Serine hydro-lyase (adding homocysteine) (RXN-19038)
   L-cysteine + H2O <=> L-serine + hydrogen sulfide  (cytosol)
   Genes: (C_linearis_contig5_11443_1) or (C_linearis_contig27_6959_1)

3. cystathionine gamma-lyase (LCYSDESULF-RXN)
   L-cysteine + H2O => ammonium + pyruvate + hydrogen sulfide  (cytosol)
   Genes: (C_linearis_contig58_12758_1) or (C_linearis_contig22_5613_1) or (C_linearis_contig22_5716_1) or (C_linearis_contig3_7546_1) or (C_linearis_contig30_8183_1 and C_linearis_contig67_14009_1 and C_linearis_contig67_14002_1)

4. RXN66-534
   2 L-cysteine => hydrogen sulfide + lanthionine  (cytosol)
   Genes: (C_linearis_contig5_11443_1) or (C_linearis_contig27_6959_1)

5. RXN66-562
   L-cysteine + L-homocysteine => L-cystathionine + hydrogen sulfide  (cytosol)
   Genes: (C_linearis_contig5_11443_1) or (C_linearis_contig27_6959_1)